Biosynthesis of various plant secondary metabolites - Methanothrix thermoacetophila
KEGG pathway mtp00999
Organism: Methanothrix thermoacetophila (Prokaryotes > Archaea > Methanobacteriota > Methanothrix)
The steps and any description are KEGG's general ones. This genome's genes are matched to them by orthology.
Class: Metabolism > Biosynthesis of other secondary metabolites

[Reactions]
- L-Methionine => S-Adenosyl-L-methionine. Orthophosphate + Diphosphate + S-Adenosyl-L-methionine <=> ATP + L-Methionine + H2O (R00177, EC 2.5.1.6). Catalysed by S-adenosylmethionine synthetase: Mthe_0726, Mthe_1403.
- 3-Dehydroshikimate => 3,5-Dehydroshikimate. 3-Dehydroshikimate + NADP+ <=> 3,5-Dehydroshikimate + NADPH + H+ (R12885, EC 1.1.1.25). Catalysed by shikimate dehydrogenase: Mthe_1501.
